Riboflavin/FAD biosynthesis in Delftia acidovorans SPH-1

Genome GCF_000018665.1 (Betaproteobacteria); 8 of 12 orthologous groups present.

- ribA, GTP cyclohydrolase II (COG0807; EC 3.5.4.25): DACI_RS12340 (WP_013803408.1, 373 aa)
- ArfB, 2-amino-5-formylamino-6-ribosylaminopyrimidin-4-one 5'-monophosphate deformylase (COG1402; EC 3.5.1.102): DACI_RS02990 (WP_012202521.1, 287 aa)
- RibD1, Diaminohydroxyphosphoribosylaminopyrimidine deaminase (COG0117; EC 3.5.4.26): DACI_RS26275 (WP_012206998.1, 369 aa)
- RibD2, 5-amino-6-(5-phosphoribosylamino)uracil reductase (COG1985; EC 1.1.1.193): DACI_RS26275 (WP_012206998.1, 369 aa)
- RibB, 3,4-dihydroxy-2-butanone 4-phosphate synthase (COG0108; EC 4.1.99.12): DACI_RS12340 (WP_013803408.1, 373 aa)
- RibE, 6,7-dimethyl-8-ribityllumazine synthase (COG0054; EC 2.5.1.78): DACI_RS10990 (WP_012204119.1, 180 aa), DACI_RS12335 (WP_012204386.1, 156 aa)
- RibC, Riboflavin synthase (COG0307; EC 2.5.1.9): DACI_RS28930 (WP_012207520.1, 234 aa)
- RibF1, FAD synthase (COG0196; EC 2.7.7.2): DACI_RS27225 (WP_012207181.1, 349 aa)
Not found in this genome: gch3 (COG2429), RibCA (COG1731), RifK (COG1339), RibL (COG0615)
